# RNA processing > organelle machinery > RNA modification > C-to-U RNA editing > PPR-type RNA editing factor activities > RNA editing factor (MEF12)

Organism: Schrenkiella parvula
Source: MapMan bin assignment (PLAZA 5.0)

Genes assigned to this bin (1):
- Sp3g07490

Identifier: 16.11.3.3.4.10
Parent bin: RNA processing > organelle machinery > RNA modification > C-to-U RNA editing > PPR-type RNA editing factor activities
